# Tryptophan metabolism - Alicyclobacillus curvatus
KEGG pathway acur00380
Organism: Alicyclobacillus curvatus (Prokaryotes > Bacteria > Bacilli > Alicyclobacillus)
Derived from the reference map by orthology, which does not show that the pathway is active here.
Class: Metabolism > Amino acid metabolism

[Reactions]
* L-Tryptophan => L-Formylkynurenine. L-Tryptophan + Oxygen <=> L-Formylkynurenine (R00678, EC 1.13.11.11). Catalysed by tryptophan 2,3-dioxygenase: kynA (JZ785_12905).
* L-Formylkynurenine => L-Kynurenine. L-Formylkynurenine + H2O <=> Formate + L-Kynurenine (R01959, EC 3.5.1.9). Catalysed by arylformamidase: JZ785_12135.
* 3-Hydroxy-L-kynurenine => 3-Hydroxyanthranilate. 3-Hydroxy-L-kynurenine + H2O <=> 3-Hydroxyanthranilate + L-Alanine (R02668, EC 3.7.1.3). Catalysed by kynureninase: kynU (JZ785_23535).
* 3-Hydroxyanthranilate => Cinnavalininate. 2 3-Hydroxyanthranilate + 4 Oxygen <=> Cinnavalininate + 2 Superoxide + 2 Hydrogen peroxide + 2 H+ (R02670, EC 1.11.1.21, 1.11.1.6). Catalysed by catalase: JZ785_18060; catalase-peroxidase: katG (JZ785_09525).
* Indole-3-acetaldehyde => Indole-3-acetate. Indole-3-acetaldehyde + NAD+ + H2O <=> Indole-3-acetate + NADH + H+ (R02678, EC 1.2.1.3). Catalysed by aldehyde dehydrogenase (NAD+): JZ785_07340.
* (Indol-3-yl)acetamide => Indole-3-acetate. (Indol-3-yl)acetamide + H2O <=> Indole-3-acetate + Ammonia (R03096, EC 3.5.1.4). Catalysed by amidase: JZ785_12970, JZ785_17490, JZ785_20585, JZ785_26800.
* L-Formylkynurenine => Formylanthranilate. L-Formylkynurenine + H2O <=> Formylanthranilate + L-Alanine (R03936, EC 3.7.1.3). Catalysed by kynureninase: kynU.
* Formylanthranilate => Anthranilate. Formylanthranilate + H2O <=> Formate + Anthranilate (R00988, EC 3.5.1.9). Catalysed by arylformamidase: JZ785_12135.
* L-Kynurenine => Anthranilate. L-Kynurenine + H2O <=> Anthranilate + L-Alanine (R00987, EC 3.7.1.3). Catalysed by kynureninase: kynU.
* 3-Hydroxykynurenamine => 4,8-Dihydroxyquinoline. 3-Hydroxykynurenamine + Oxygen <=> 4,8-Dihydroxyquinoline + Ammonia + Hydrogen peroxide (R04907, EC 1.4.3.4). Catalysed by monoamine oxidase: JZ785_16375.
* 2-Oxoadipate => Glutaryl-CoA. 2-Oxoadipate + CoA + NAD+ <=> Glutaryl-CoA + CO2 + NADH + H+ (R01933, EC 1.2.1.-). Catalysed by dihydrolipoyl dehydrogenase: lpdA (JZ785_05785), lpdA (JZ785_15055); 2-oxoglutarate dehydrogenase E2 component (dihydrolipoamide succinyltransferase): odhB (JZ785_06035).
* Crotonoyl-CoA => (S)-3-Hydroxybutanoyl-CoA. (S)-3-Hydroxybutanoyl-CoA <=> Crotonoyl-CoA + H2O (R03026, EC 4.2.1.17). Catalysed by enoyl-CoA hydratase: JZ785_17970.
* Acetoacetyl-CoA => Acetyl-CoA. 2 Acetyl-CoA <=> CoA + Acetoacetyl-CoA (R00238, EC 2.3.1.9). Catalysed by acetyl-CoA C-acetyltransferase: JZ785_19530, JZ785_19715.
* 5-Hydroxy-N-formylkynurenine => 5-Hydroxykynurenine. 5-Hydroxy-N-formylkynurenine + H2O <=> 5-Hydroxykynurenine + Formate (R04911, EC 3.5.1.9). Catalysed by arylformamidase: JZ785_12135.
* 5-Hydroxykynurenamine => 4,6-Dihydroxyquinoline. 5-Hydroxykynurenamine + H2O + Oxygen <=> 4,6-Dihydroxyquinoline + Ammonia + Hydrogen peroxide + H2O (R04908, EC 1.4.3.4). Catalysed by monoamine oxidase: JZ785_16375.
* Serotonin => 5-Hydroxyindoleacetaldehyde. Serotonin + H2O + Oxygen <=> 5-Hydroxyindoleacetaldehyde + Ammonia + Hydrogen peroxide (R02908, EC 1.4.3.4). Catalysed by monoamine oxidase: JZ785_16375.
* 5-Hydroxyindoleacetaldehyde => 5-Hydroxyindoleacetate. 5-Hydroxyindoleacetaldehyde + NAD+ + H2O <=> 5-Hydroxyindoleacetate + H+ + NADH (R04903, EC 1.2.1.3). Catalysed by aldehyde dehydrogenase (NAD+): JZ785_07340.
* Tryptamine => Indole-3-acetaldehyde. Tryptamine + H2O + Oxygen <=> Indole-3-acetaldehyde + Ammonia + Hydrogen peroxide (R02173, EC 1.4.3.4). Catalysed by monoamine oxidase: JZ785_16375.
